MapMan bin: Multi-process regulation > TOR (Target Of Rapamycin) signalling > TORC complex
Species: Beta vulgaris
Database: MapMan bin assignment (PLAZA 5.0)
Identifier: 27.10.1
Parent bin: Multi-process regulation > TOR (Target Of Rapamycin) signalling
Child terms with annotated genes: Multi-process regulation > TOR (Target Of Rapamycin) signalling > TORC complex > phosphatidylinositol kinase component TOR (2); Multi-process regulation > TOR (Target Of Rapamycin) signalling > TORC complex > regulatory component RAPTOR (1); Multi-process regulation > TOR (Target Of Rapamycin) signalling > TORC complex > regulatory component LST8 (2)

Multi-process regulation > TOR (Target Of Rapamycin) signalling > TORC complex > phosphatidylinositol kinase component TOR (2):
EL10Ac5g12235, EL10Ac9g22169

Multi-process regulation > TOR (Target Of Rapamycin) signalling > TORC complex > regulatory component RAPTOR (1):
EL10Ac7g17038

Multi-process regulation > TOR (Target Of Rapamycin) signalling > TORC complex > regulatory component LST8 (2):
EL10Ac3g07012, EL10Ac3g07013
